DTDP-L-rhamnose biosynthesis in Clostridium acidisoli DSM 12555

Class: Carbohydrate biosynthesis. Proteins placed by automatic annotation (unreviewed entries).

Member: dTDP-4-dehydrorhamnose 3,5-epimerase (EC 5.1.3.13). Genes: SAMN02745134_01162 (A0A1W1XAM7)
  dTDP-4-dehydro-6-deoxy-alpha-D-glucose = dTDP-4-dehydro-beta-L-rhamnose [RHEA:16969]
Other members. Genes: SAMN02745134_00104 (A0A1W1WXV9), SAMN02745134_00918 (A0A1W1X7C7), SAMN02745134_01175 (A0A1W1XB07)
